UDP-alpha-D-glucuronate biosynthesis in Nocardioides baekrokdamisoli

Class: Nucleotide-sugar biosynthesis. Proteins placed by automatic annotation (unreviewed entries).

Sub-pathway: UDP-alpha-D-glucuronate from UDP-alpha-D-glucose
Step 1 of 1: UDP-glucose 6-dehydrogenase (EC 1.1.1.22). Genes: Back2_13630 (A0A3G9IF91)
  UDP-alpha-D-glucose + 2 NAD(+) + H2O = UDP-alpha-D-glucuronate + 2 NADH + 3 H(+) [RHEA:23596]
